Protoheme biosynthesis in Paraburkholderia ginsengisoli

Class: Porphyrin-containing compound metabolism. Proteins placed by automatic annotation (unreviewed entries).

Sub-pathway: protoheme from protoporphyrin-IX
Step 1 of 1: protoporphyrin ferrochelatase (EC 4.98.1.1); coproporphyrin ferrochelatase (EC 4.99.1.9). Genes: hemH (I6I06_09070, A0A7T4T740)
  heme b + 2 H(+) = protoporphyrin IX + Fe(2+) [RHEA:22584]
  Fe-coproporphyrin III + 2 H(+) = coproporphyrin III + Fe(2+) [RHEA:49572]

Not placed at a step:
Other members. Genes: I6I06_07700 (A0A7T4TA00)
